MapMan bin: Amino acid metabolism > biosynthesis > serine family
Species: Tripterygium wilfordii
Database: MapMan bin assignment (PLAZA 5.0)
Identifier: 4.1.4
Parent bin: Amino acid metabolism > biosynthesis
Child terms with annotated genes: Amino acid metabolism > biosynthesis > serine family > non-photorespiratory serine (8); Amino acid metabolism > biosynthesis > serine family > cysteine (12); Amino acid metabolism > biosynthesis > serine family > glycine (5)

Amino acid metabolism > biosynthesis > serine family > non-photorespiratory serine (8):
TWI09G0502, TWI18G0849, TWI31G0359, TWI31G1299, TWI53G1012, TWI56G0999, TWI79G0960, TWI79G1560

Amino acid metabolism > biosynthesis > serine family > cysteine (12):
TWI09G0358 TWI09G0728 TWI15G0960 TWI34G0677 TWI38G2328 TWI39G1095 TWI53G0535 TWI53G1912 TWI56G0770 TWI63G1380 TWI63G1837 TWI73G0347

Amino acid metabolism > biosynthesis > serine family > glycine (5):
- TWI09G0452
- TWI56G1074
- TWI73G0334
- TWI14G1178
- TWI12G0303
